Isopentenyl diphosphate biosynthesis via DXP pathway in Hydromonas duriensis

Class: Isoprenoid biosynthesis. Proteins placed by automatic annotation (unreviewed entries).

Sub-pathway: isopentenyl diphosphate from 1-deoxy-D-xylulose 5-phosphate
Step 1 of 6: 1-deoxy-D-xylulose-5-phosphate reductoisomerase (EC 1.1.1.267). Genes: dxr (DFR44_10867, A0A4R6Y8F5)
  2-C-methyl-D-erythritol 4-phosphate + NADP(+) = 1-deoxy-D-xylulose 5-phosphate + NADPH + H(+) [RHEA:13717]
Step 2 of 6: 2-C-methyl-D-erythritol 4-phosphate cytidylyltransferase (EC 2.7.7.60). Genes: ispD (DFR44_10592, A0A4R6Y9N2)
  2-C-methyl-D-erythritol 4-phosphate + CTP + H(+) = 4-CDP-2-C-methyl-D-erythritol + diphosphate [RHEA:13429]
Step 3 of 6: 4-(cytidine 5'-diphospho)-2-C-methyl-D-erythritol kinase (EC 2.7.1.148). Genes: ispE (DFR44_106104, A0A4R6Y9C8)
  4-CDP-2-C-methyl-D-erythritol + ATP = 4-CDP-2-C-methyl-D-erythritol 2-phosphate + ADP + H(+) [RHEA:18437]
Step 4 of 6: 2-C-methyl-D-erythritol 2,4-cyclodiphosphate synthase (EC 4.6.1.12). Genes: ispF (DFR44_10593, A0A4R6Y9P0)
  4-CDP-2-C-methyl-D-erythritol 2-phosphate = 2-C-methyl-D-erythritol 2,4-cyclic diphosphate + CMP [RHEA:23864]
Step 5 of 6: (E)-4-hydroxy-3-methylbut-2-enyl-diphosphate synthase (flavodoxin) (EC 1.17.7.3). Genes: ispG (DFR44_10921, A0A4R6Y801)
  (2E)-4-hydroxy-3-methylbut-2-enyl diphosphate + oxidized [flavodoxin] + H2O + 2 H(+) = 2-C-methyl-D-erythritol 2,4-cyclic diphosphate + reduced [flavodoxin] [RHEA:43604]
Step 6 of 6: 4-hydroxy-3-methylbut-2-enyl diphosphate reductase (EC 1.17.7.4). Genes: ispH (DFR44_10697, A0A4R6Y999)
  dimethylallyl diphosphate + 2 oxidized [2Fe-2S]-[ferredoxin] + H2O = (2E)-4-hydroxy-3-methylbut-2-enyl diphosphate + 2 reduced [2Fe-2S]-[ferredoxin] + 2 H(+) [RHEA:24825]
  isopentenyl diphosphate + 2 oxidized [2Fe-2S]-[ferredoxin] + H2O = (2E)-4-hydroxy-3-methylbut-2-enyl diphosphate + 2 reduced [2Fe-2S]-[ferredoxin] + 2 H(+) [RHEA:24488]
